Nucleotide excision repair - Bombus bifarius (two-form bumblebee)
KEGG pathway bbif03420
Organism: Bombus bifarius (two-form bumblebee) (Eukaryotes > Animals > Insects > Hymenoptera)
The steps and any description are KEGG's general ones. This genome's genes are matched to them by orthology.
Class: Genetic Information Processing > Replication and repair

Genes
* Cdk7 (117213775): cyclin-dependent kinase 7 [K02202; EC 2.7.11.22, 2.7.11.23]
* DNApol-epsilon255 (117214442): DNA polymerase epsilon catalytic subunit A isoform X1 [K02324; EC 2.7.7.7]
* DNApol-epsilon58 (117215185): DNA polymerase epsilon subunit 2 isoform X1 [K02325; EC 2.7.7.7]
* Chrac-14 (117210255): DNA polymerase epsilon subunit 3 [K02326; EC 2.7.7.7]
* DNApol-delta (117213691): DNA polymerase delta catalytic subunit isoform X1 [K02327; EC 2.7.7.7]
* Rpb10 (117209007): DNA-directed RNA polymerases I, II, and III subunit RPABC5 [K03007]
* Rpb11 (117205997): DNA-directed RNA polymerase II subunit RPB11 isoform X1 [K03008]
* Rpb12 (117213502): DNA-directed RNA polymerases I, II, and III subunit RPABC4 [K03009]
* RpII140 (117208074): DNA-directed RNA polymerase II subunit RPB2 [K03010; EC 2.7.7.6]
* RpII33 (117214252): DNA-directed RNA polymerase II subunit RPB3 [K03011]
* Rpb5 (117217252): DNA-directed RNA polymerases I, II, and III subunit RPABC1 [K03013]
* RpII18 (117205960): DNA-directed RNA polymerases I, II, and III subunit RPABC2 [K03014]
* Rpb7 (117205885): DNA-directed RNA polymerase II subunit RPB7 isoform X1 [K03015]
* Rpb8 (117205462): DNA-directed RNA polymerases I, II, and III subunit RPABC3 isoform X1 [K03016]
* RpII15 (117206414): DNA-directed RNA polymerase II subunit RPB9 [K03017]
* Tfb1 (117212217): general transcription factor IIH subunit 1 [K03141]
* Ssl1 (117208948): general transcription factor IIH subunit 2 [K03142]
* Tfb4 (117216678): general transcription factor IIH subunit 3 [K03143]
* mrn (117210403): general transcription factor IIH subunit 4 isoform X1 [K03144]
* 117208973: DNA polymerase delta subunit 3 [K03504]
* PolE4 (117206980): DNA polymerase epsilon subunit 4 [K03506; EC 2.7.7.7]
* Roc1a (117206781): RING-box protein 1A isoform X1 [K03868; EC 2.3.2.32]
* PCNA (117205206): proliferating cell nuclear antigen [K04802]
* CycH (117216293): cyclin-H [K06634]
* RpA-70 (117213068): replication factor A1 [K07466]
* Cul4 (117207789): cullin-4A isoform X1 [K10609]
* pic (117213084): DNA damage-binding protein 1 [K10610]
* 117204632: replication protein A 32 kDa subunit-like isoform X1 [K10739]
* 117212296: replication factor A3 [K10740]
* DNAlig1 (117206160): DNA ligase 1 isoform X1 [K10747; EC 6.5.1.1, 6.5.1.6, 6.5.1.7]
* Gnf1 (117206928): replication factor C subunit 1 [K10754]
* RfC4 (117210687): replication factor C subunit 2 [K10755]
* 117212692: replication factor C subunit 4 [K10755]
* RfC38 (117205903): replication factor C subunit 3 [K10756]
* RfC3 (117213945): replication factor C subunit 5 [K10756]
* Xpc (117214180): xeroderma pigmentosum group C-complementing protein [K10838]
* Rad23 (117204480): UV excision repair protein RAD23 [K10839]
* 117209151: DNA excision repair protein ERCC-6-like isoform X1 [K10841]
* Mat1 (117209034): CDK-activating kinase assembly factor MAT1 [K10842]
* hay (117213956): general transcription and DNA repair factor IIH helicase subunit XPB isoform X1 [K10843; EC 5.6.2.4]
* Xpd (117206522): general transcription and DNA repair factor IIH helicase subunit XPD [K10844; EC 5.6.2.3]
* Tfb5 (117207304): general transcription factor IIH subunit 5 [K10845]
* mus201 (117204998): DNA excision repair protein ERCC-5 [K10846]
* Xpac (117212406): DNA-repair protein complementing XP-A cells [K10847]
* mei-9 (117213631): DNA excision repair protein ERCC-4 [K10848; EC 3.1.-.-]
* Ercc1 (117205582): DNA excision repair protein ERCC-1 [K10849]
* Polr2M (117210890): DNA-directed RNA polymerase II subunit GRINL1A [K21987]
